Organism: Bradyrhizobium frederickii. Proteins placed by automatic annotation (unreviewed entries).

Sub-pathway: CO(2) and NH(3) from urea (urease route)
Step 1 of 1: urease (EC 3.5.1.5). Genes: ureC (E4K66_33925, A0A4Y9KS28), ureA (E4K66_28895, A0A4Y9KU93), ureB (E4K66_33920, A0A4Y9KVI5), ureB (E4K66_28890, A0A4Y9KWN1), ureC (E4K66_28875, A0A4Y9KWQ2)
  urea + 2 H2O + H(+) = hydrogencarbonate + 2 NH4(+) [RHEA:20557]

Pathway: urea degradation (nitrogen metabolism) in Bradyrhizobium frederickii.
